# Metabolism of xenobiotics by cytochrome P450 - Salvelinus fontinalis (brook trout)
KEGG pathway sfon00980
Organism: Salvelinus fontinalis (brook trout) (Eukaryotes > Animals > Fishes > other Teleostei)
The steps and any description are KEGG's general ones. This genome's genes are matched to them by orthology.
Class: Metabolism > Xenobiotics biodegradation and metabolism

[Reactions]
(1R,2S)-Naphthalene 1,2-oxide => (1R)-Hydroxy-(2R)-glutathionyl-1,2-dihydronaphthalene. (1R,2S)-Naphthalene 1,2-oxide + Glutathione <=> (1R)-Hydroxy-(2R)-glutathionyl-1,2-dihydronaphthalene (R07002, EC 2.5.1.18). Catalysed by glutathione S-transferase: mgst3b (129811568), 129813795, 129824215, gstt2 (129825998), 129828697, gstr (129830655), 129830947, 129838223, 129838224, gstt1a (129853403), mgst2 (129856723), 129857393, 129860121, 129861327, 129863635; prostaglandin-H2 D-isomerase / glutathione transferase: 129853066; glutathione S-transferase kappa 1: 129837880, 129857196; glutathione S-transferase P: 129827996, 129827998, 129858229.
(1R,2S)-Naphthalene 1,2-oxide => 1,2-Dihydronaphthalene-1,2-diol. (1R,2S)-Naphthalene 1,2-oxide + H2O <=> 1,2-Dihydronaphthalene-1,2-diol (R07013, EC 3.3.2.9). Catalysed by microsomal epoxide hydrolase: 129817416, 129825166, 129828593, 129828594.
1,2-Dihydronaphthalene-1,2-diol => Naphthalene-1,2-diol. 1,2-Dihydronaphthalene-1,2-diol + NADP+ <=> Naphthalene-1,2-diol + NADPH + H+ (R07015, EC 1.3.1.20). Catalysed by dihydrodiol dehydrogenase / D-xylose 1-dehydrogenase (NADP): 129821083, dhdh.2 (129852724), 129852726.
(1S,2R)-Naphthalene 1,2-oxide => (1R)-Glutathionyl-(2R)-hydroxy-1,2-dihydronaphthalene. (1S,2R)-Naphthalene 1,2-oxide + Glutathione <=> (1R)-Glutathionyl-(2R)-hydroxy-1,2-dihydronaphthalene (R07003, EC 2.5.1.18). Catalysed by glutathione S-transferase: mgst3b, 129813795, 129824215, gstt2, 129828697, gstr, 129830947, 129838223, 129838224, gstt1a, mgst2, 129857393, 129860121, 129861327, 129863635; prostaglandin-H2 D-isomerase / glutathione transferase: 129853066; glutathione S-transferase kappa 1: 129837880, 129857196; glutathione S-transferase P: 129827996, 129827998, 129858229.
(1S,2R)-Naphthalene 1,2-oxide => (1S)-Hydroxy-(2S)-glutathionyl-1,2-dihydronaphthalene. (1S,2R)-Naphthalene 1,2-oxide + Glutathione <=> (1S)-Hydroxy-(2S)-glutathionyl-1,2-dihydronaphthalene (R07004, EC 2.5.1.18). Catalysed by glutathione S-transferase: mgst3b, 129813795, 129824215, gstt2, 129828697, gstr, 129830947, 129838223, 129838224, gstt1a, mgst2, 129857393, 129860121, 129861327, 129863635; prostaglandin-H2 D-isomerase / glutathione transferase: 129853066; glutathione S-transferase kappa 1: 129837880, 129857196; glutathione S-transferase P: 129827996, 129827998, 129858229.
(1S,2R)-Naphthalene 1,2-oxide => 1,2-Dihydronaphthalene-1,2-diol. (1S,2R)-Naphthalene 1,2-oxide + H2O <=> 1,2-Dihydronaphthalene-1,2-diol (R07014, EC 3.3.2.9). Catalysed by microsomal epoxide hydrolase: 129817416, 129825166, 129828593, 129828594.
1-Nitronaphthalene-7,8-oxide => 1-Nitro-7-hydroxy-8-glutathionyl-7,8-dihydronaphthalene. 1-Nitronaphthalene-7,8-oxide + Glutathione <=> 1-Nitro-7-hydroxy-8-glutathionyl-7,8-dihydronaphthalene (R07023, EC 2.5.1.18). Catalysed by glutathione S-transferase: mgst3b, 129813795, 129824215, gstt2, 129828697, gstr, 129830947, 129838223, 129838224, gstt1a, mgst2, 129857393, 129860121, 129861327, 129863635; prostaglandin-H2 D-isomerase / glutathione transferase: 129853066; glutathione S-transferase kappa 1: 129837880, 129857196; glutathione S-transferase P: 129827996, 129827998, 129858229.
1-Nitronaphthalene-7,8-oxide => 1-Nitro-7-glutathionyl-8-hydroxy-7,8-dihydronaphthalene. 1-Nitronaphthalene-7,8-oxide + Glutathione <=> 1-Nitro-7-glutathionyl-8-hydroxy-7,8-dihydronaphthalene (R07024, EC 2.5.1.18). Catalysed by glutathione S-transferase: mgst3b, 129813795, 129824215, gstt2, 129828697, gstr, 129830947, 129838223, 129838224, gstt1a, mgst2, 129857393, 129860121, 129861327, 129863635; prostaglandin-H2 D-isomerase / glutathione transferase: 129853066; glutathione S-transferase kappa 1: 129837880, 129857196; glutathione S-transferase P: 129827996, 129827998, 129858229.
1-Nitronaphthalene-5,6-oxide => 1-Nitro-5-hydroxy-6-glutathionyl-5,6-dihydronaphthalene. 1-Nitronaphthalene-5,6-oxide + Glutathione <=> 1-Nitro-5-hydroxy-6-glutathionyl-5,6-dihydronaphthalene (R07025, EC 2.5.1.18). Catalysed by glutathione S-transferase: mgst3b, 129813795, 129824215, gstt2, 129828697, gstr, 129830947, 129838223, 129838224, gstt1a, mgst2, 129857393, 129860121, 129861327, 129863635; prostaglandin-H2 D-isomerase / glutathione transferase: 129853066; glutathione S-transferase kappa 1: 129837880, 129857196; glutathione S-transferase P: 129827996, 129827998, 129858229.
1-Nitronaphthalene-5,6-oxide => 1-Nitro-5-glutathionyl-6-hydroxy-5,6-dihydronaphthalene. 1-Nitronaphthalene-5,6-oxide + Glutathione <=> 1-Nitro-5-glutathionyl-6-hydroxy-5,6-dihydronaphthalene (R07026, EC 2.5.1.18). Catalysed by glutathione S-transferase: mgst3b, 129813795, 129824215, gstt2, 129828697, gstr, 129830947, 129838223, 129838224, gstt1a, mgst2, 129857393, 129860121, 129861327, 129863635; prostaglandin-H2 D-isomerase / glutathione transferase: 129853066; glutathione S-transferase kappa 1: 129837880, 129857196; glutathione S-transferase P: 129827996, 129827998, 129858229.
1-Nitronaphthalene-5,6-oxide => 1-Nitro-5,6-dihydroxy-dihydronaphthalene. 1-Nitronaphthalene-5,6-oxide + H2O <=> 1-Nitro-5,6-dihydroxy-dihydronaphthalene (R07027, EC 3.3.2.9). Catalysed by microsomal epoxide hydrolase: 129817416, 129825166, 129828593, 129828594.
Bromobenzene-3,4-oxide => 3,4-Dihydro-3-hydroxy-4-S-glutathionyl bromobenzene. Bromobenzene-3,4-oxide + Glutathione <=> 3,4-Dihydro-3-hydroxy-4-S-glutathionyl bromobenzene (R07069, EC 2.5.1.18). Catalysed by glutathione S-transferase: mgst3b, 129813795, 129824215, gstt2, 129828697, gstr, 129830947, 129838223, 129838224, gstt1a, mgst2, 129857393, 129860121, 129861327, 129863635; prostaglandin-H2 D-isomerase / glutathione transferase: 129853066; glutathione S-transferase kappa 1: 129837880, 129857196; glutathione S-transferase P: 129827996, 129827998, 129858229.
Bromobenzene-3,4-oxide => Bromobenzene-3,4-dihydrodiol. Bromobenzene-3,4-oxide + H2O <=> Bromobenzene-3,4-dihydrodiol (R07071, EC 3.3.2.9). Catalysed by microsomal epoxide hydrolase: 129817416, 129825166, 129828593, 129828594.
Bromobenzene-2,3-oxide => 2,3-Dihydro-2-S-glutathionyl-3-hydroxy bromobenzene. Bromobenzene-2,3-oxide + Glutathione <=> 2,3-Dihydro-2-S-glutathionyl-3-hydroxy bromobenzene (R07070, EC 2.5.1.18). Catalysed by glutathione S-transferase: mgst3b, 129813795, 129824215, gstt2, 129828697, gstr, 129830947, 129838223, 129838224, gstt1a, mgst2, 129857393, 129860121, 129861327, 129863635; prostaglandin-H2 D-isomerase / glutathione transferase: 129853066; glutathione S-transferase kappa 1: 129837880, 129857196; glutathione S-transferase P: 129827996, 129827998, 129858229.
Bromobenzene-2,3-oxide => Bromobenzene-2,3-dihydrodiol. Bromobenzene-2,3-oxide + H2O <=> Bromobenzene-2,3-dihydrodiol (R07072, EC 3.3.2.9). Catalysed by microsomal epoxide hydrolase: 129817416, 129825166, 129828593, 129828594.
Benzo[a]pyrene => Benzo[a]pyrene-4,5-oxide + Benzo[a]pyrene-9,10-oxide + Benzo[a]pyrene-7,8-oxide. Benzo[a]pyrene + NADPH + Oxygen + H+ <=> Benzo[a]pyrene-9,10-oxide + NADP+ + H2O (R07079, EC 1.14.14.1). Catalysed by cytochrome P450 family 1 subfamily B1: cyp1b1 (129836134), 129853313.
Benzo[a]pyrene-7,8-oxide => Benzo[a]pyrene-7,8-dihydrodiol. Benzo[a]pyrene-7,8-oxide + H2O <=> Benzo[a]pyrene-7,8-dihydrodiol (R07082, EC 3.3.2.9). Catalysed by microsomal epoxide hydrolase: 129817416, 129825166, 129828593, 129828594.
Benzo[a]pyrene-7,8-dihydrodiol => 7,8-Dihydro-7-hydroxy-8-S-glutathionyl-benzo[a]pyrene. Benzo[a]pyrene-7,8-dihydrodiol + Glutathione <=> 7,8-Dihydro-7-hydroxy-8-S-glutathionyl-benzo[a]pyrene + H2O (R07084, EC 2.5.1.18). Catalysed by glutathione S-transferase: mgst3b, 129813795, 129824215, gstt2, 129828697, gstr, 129830947, 129838223, 129838224, gstt1a, mgst2, 129857393, 129860121, 129861327, 129863635; prostaglandin-H2 D-isomerase / glutathione transferase: 129853066; glutathione S-transferase kappa 1: 129837880, 129857196; glutathione S-transferase P: 129827996, 129827998, 129858229.
Benzo[a]pyrene-7,8-dihydrodiol => Benzo[a]pyrene-7,8-dihydrodiol-9,10-oxide. Benzo[a]pyrene-7,8-dihydrodiol + NADPH + Oxygen + H+ <=> Benzo[a]pyrene-7,8-dihydrodiol-9,10-oxide + NADP+ + H2O (R07085, EC 1.14.14.1). Catalysed by cytochrome P450 family 1 subfamily B1: cyp1b1, 129853313.
9-Hydroxybenzo[a]pyrene => 9-Hydroxybenzo[a]pyrene-4,5-oxide. 9-Hydroxybenzo[a]pyrene + NADPH + Oxygen + H+ <=> 9-Hydroxybenzo[a]pyrene-4,5-oxide + NADP+ + H2O (R07087, EC 1.14.14.1). Catalysed by cytochrome P450 family 1 subfamily B1: cyp1b1, 129853313.
Benzo[a]pyrene-4,5-oxide => 4,5-Dihydro-4-hydroxy-5-S-glutathionyl-benzo[a]pyrene. Benzo[a]pyrene-4,5-oxide + Glutathione <=> 4,5-Dihydro-4-hydroxy-5-S-glutathionyl-benzo[a]pyrene (R07083, EC 2.5.1.18). Catalysed by glutathione S-transferase: mgst3b, 129813795, 129824215, gstt2, 129828697, gstr, 129830947, 129838223, 129838224, gstt1a, mgst2, 129857393, 129860121, 129861327, 129863635; prostaglandin-H2 D-isomerase / glutathione transferase: 129853066; glutathione S-transferase kappa 1: 129837880, 129857196; glutathione S-transferase P: 129827996, 129827998, 129858229.
Benzo[a]pyrene => Benzo[a]pyrene-4,5-oxide + Benzo[a]pyrene-9,10-oxide + Benzo[a]pyrene-7,8-oxide. Benzo[a]pyrene + NADPH + Oxygen + H+ <=> Benzo[a]pyrene-7,8-oxide + NADP+ + H2O (R07080, EC 1.14.14.1). Catalysed by cytochrome P450 family 1 subfamily B1: cyp1b1, 129853313.
Benzo[a]pyrene => Benzo[a]pyrene-4,5-oxide + Benzo[a]pyrene-9,10-oxide + Benzo[a]pyrene-7,8-oxide. Benzo[a]pyrene + NADPH + Oxygen + H+ <=> Benzo[a]pyrene-4,5-oxide + NADP+ + H2O (R07081, EC 1.14.14.1). Catalysed by cytochrome P450 family 1 subfamily B1: cyp1b1, 129853313.
2,2-Dichloroacetaldehyde => S-(2,2-Dichloro-1-hydroxy)ethyl glutathione. 2,2-Dichloroacetaldehyde + Glutathione <=> S-(2,2-Dichloro-1-hydroxy)ethyl glutathione (R07091, EC 2.5.1.18). Catalysed by glutathione S-transferase: mgst3b, 129813795, 129824215, gstt2, 129828697, gstr, 129830947, 129838223, 129838224, gstt1a, mgst2, 129857393, 129860121, 129861327, 129863635; prostaglandin-H2 D-isomerase / glutathione transferase: 129853066; glutathione S-transferase kappa 1: 129837880, 129857196; glutathione S-transferase P: 129827996, 129827998, 129858229.
1,1-Dichloroethylene epoxide => 2-(S-Glutathionyl)acetyl chloride. 1,1-Dichloroethylene epoxide + Glutathione <=> 2-(S-Glutathionyl)acetyl chloride + Hydrochloric acid (R07092, EC 2.5.1.18). Catalysed by glutathione S-transferase: mgst3b, 129813795, 129824215, gstt2, 129828697, gstr, 129830947, 129838223, 129838224, gstt1a, mgst2, 129857393, 129860121, 129861327, 129863635; prostaglandin-H2 D-isomerase / glutathione transferase: 129853066; glutathione S-transferase kappa 1: 129837880, 129857196; glutathione S-transferase P: 129827996, 129827998, 129858229.
2-(S-Glutathionyl)acetyl chloride => 2-(S-Glutathionyl)acetyl glutathione. 2-(S-Glutathionyl)acetyl chloride + Glutathione <=> 2-(S-Glutathionyl)acetyl glutathione + Hydrochloric acid (R07094, EC 2.5.1.18). Catalysed by glutathione S-transferase: mgst3b, 129813795, 129824215, gstt2, 129828697, gstr, 129830947, 129838223, 129838224, gstt1a, mgst2, 129857393, 129860121, 129861327, 129863635; prostaglandin-H2 D-isomerase / glutathione transferase: 129853066; glutathione S-transferase kappa 1: 129837880, 129857196; glutathione S-transferase P: 129827996, 129827998, 129858229.
Chloroacetyl chloride => S-(2-Chloroacetyl)glutathione. Chloroacetyl chloride + Glutathione <=> S-(2-Chloroacetyl)glutathione + Hydrochloric acid (R07093, EC 2.5.1.18). Catalysed by glutathione S-transferase: mgst3b, 129813795, 129824215, gstt2, 129828697, gstr, 129830947, 129838223, 129838224, gstt1a, mgst2, 129857393, 129860121, 129861327, 129863635; prostaglandin-H2 D-isomerase / glutathione transferase: 129853066; glutathione S-transferase kappa 1: 129837880, 129857196; glutathione S-transferase P: 129827996, 129827998, 129858229.
Chloral hydrate => Trichloroacetate. Chloral hydrate + NAD+ <=> Trichloroacetate + NADH + H+ (R07104, EC 1.2.1.5). Catalysed by aldehyde dehydrogenase (NAD(P)+): 129833596, 129833608, aldh3b4 (129853183).
Chloral hydrate => Trichloroethanol. Chloral hydrate + NADH + H+ <=> Trichloroethanol + NAD+ + H2O (R07105, EC 1.1.1.1). Catalysed by S-(hydroxymethyl)glutathione dehydrogenase / alcohol dehydrogenase: 129811797, 129858274.
Trichloroethanol <=> Trichloroethanol glucuronide. Trichloroethanol + UDP-glucuronate <=> Trichloroethanol glucuronide + UDP (R07106, EC 2.4.1.17). Catalysed by glucuronosyltransferase: 129810517, 129816122, 129816312, 129816420, 129823582, 129826104, 129834428, 129834431, 129834979, ugt5g1 (129835323), 129852736, 129853295, 129853296, 129854289, 129854292, 129855075, 129859408, 129860916, 129861903, ugt5g2 (129863277), 129865830, 129866949, 129867887, 129867888.
Trichloroethene => S-(1,2-Dichlorovinyl)glutathione. Trichloroethene + Glutathione <=> S-(1,2-Dichlorovinyl)glutathione + Hydrochloric acid (R07100, EC 2.5.1.18). Catalysed by glutathione S-transferase: mgst3b, 129813795, 129824215, gstt2, 129828697, gstr, 129830947, 129838223, 129838224, gstt1a, mgst2, 129857393, 129860121, 129861327, 129863635; prostaglandin-H2 D-isomerase / glutathione transferase: 129853066; glutathione S-transferase kappa 1: 129837880, 129857196; glutathione S-transferase P: 129827996, 129827998, 129858229.
2-Bromoacetaldehyde => S-(Formylmethyl)glutathione. 2-Bromoacetaldehyde + Glutathione <=> S-(Formylmethyl)glutathione + Hydrobromic acid (R07116, EC 2.5.1.18). Catalysed by glutathione S-transferase: mgst3b, 129813795, 129824215, gstt2, 129828697, gstr, 129830947, 129838223, 129838224, gstt1a, mgst2, 129857393, 129860121, 129861327, 129863635; prostaglandin-H2 D-isomerase / glutathione transferase: 129853066; glutathione S-transferase kappa 1: 129837880, 129857196; glutathione S-transferase P: 129827996, 129827998, 129858229.
1,2-Dibromoethane => Glutathione episulfonium ion. 1,2-Dibromoethane + Glutathione + H+ <=> Glutathione episulfonium ion + 2 Hydrobromic acid (R07113, EC 2.5.1.18). Catalysed by glutathione S-transferase: mgst3b, 129813795, 129824215, gstt2, 129828697, gstr, 129830947, 129838223, 129838224, gstt1a, mgst2, 129857393, 129860121, 129861327, 129863635; prostaglandin-H2 D-isomerase / glutathione transferase: 129853066; glutathione S-transferase kappa 1: 129837880, 129857196; glutathione S-transferase P: 129827996, 129827998, 129858229.
Aflatoxin B1-exo-8,9-epoxide => Aflatoxin B1exo-8,9-epoxide-GSH. Aflatoxin B1-exo-8,9-epoxide + Glutathione <=> Aflatoxin B1exo-8,9-epoxide-GSH (R09409, EC 2.5.1.18). Catalysed by glutathione S-transferase: mgst3b, 129813795, 129824215, gstt2, 129828697, gstr, 129830947, 129838223, 129838224, gstt1a, mgst2, 129857393, 129860121, 129861327, 129863635; prostaglandin-H2 D-isomerase / glutathione transferase: 129853066; glutathione S-transferase kappa 1: 129837880, 129857196; glutathione S-transferase P: 129827996, 129827998, 129858229.
Aflatoxin B1-exo-8,9-epoxide => Aflatoxin B1 diol. Aflatoxin B1-exo-8,9-epoxide + H2O <=> Aflatoxin B1 diol (R09410, EC 3.3.2.9). Catalysed by microsomal epoxide hydrolase: 129817416, 129825166, 129828593, 129828594.
Aflatoxin B1 dialdehyde <=> 1,2,3,4-Tetrahydro-alpha,7-dihydroxy-beta-(hydroxymethyl)-9-methoxy-3,4-dioxocyclopenta[c][1]benzopyran-6-propanal (R09412). Catalysed by aflatoxin B1 aldehyde reductase: akr7a3 (129849749).
1,2,3,4-Tetrahydro-alpha,7-dihydroxy-beta-(hydroxymethyl)-9-methoxy-3,4-dioxocyclopenta[c][1]benzopyran-6-propanal <=> 6-[2,3-Dihydroxy-1-(hydroxymethyl)propyl]-1,2-dihydro-7-hydroxy-9-methoxy-cyclopenta[c][1]benzopyran-3,4-dione (R09414). Catalysed by aflatoxin B1 aldehyde reductase: akr7a3.
Aflatoxin B1 dialdehyde <=> alpha-(1,2-Dihydroxyethyl)-1,2,3,4-tetrahydro-7-hydroxy-9-methoxy-3,4-dioxocyclopenta[c][1]benzopyran-6-acetaldehyde (R09413). Catalysed by aflatoxin B1 aldehyde reductase: akr7a3.
alpha-(1,2-Dihydroxyethyl)-1,2,3,4-tetrahydro-7-hydroxy-9-methoxy-3,4-dioxocyclopenta[c][1]benzopyran-6-acetaldehyde <=> 6-[2,3-Dihydroxy-1-(hydroxymethyl)propyl]-1,2-dihydro-7-hydroxy-9-methoxy-cyclopenta[c][1]benzopyran-3,4-dione (R09415). Catalysed by aflatoxin B1 aldehyde reductase: akr7a3.
7,12-Dimethylbenz[a]anthracene => 1a,11b-Dihydro-4,9-dimethylbenz[a]anthra[3,4-b]oxirene. 7,12-Dimethylbenz[a]anthracene + Oxygen + NADPH + H+ <=> 1a,11b-Dihydro-4,9-dimethylbenz[a]anthra[3,4-b]oxirene + H2O + NADP+ (R09416, EC 1.14.14.1). Catalysed by cytochrome P450 family 1 subfamily B1: cyp1b1, 129853313.
1a,11b-Dihydro-4,9-dimethylbenz[a]anthra[3,4-b]oxirene => trans-3,4-Dihydro-3,4-dihydroxy-7,12-dimethylbenz[a]anthracene. 1a,11b-Dihydro-4,9-dimethylbenz[a]anthra[3,4-b]oxirene + H2O <=> trans-3,4-Dihydro-3,4-dihydroxy-7,12-dimethylbenz[a]anthracene (R09417, EC 3.3.2.9). Catalysed by microsomal epoxide hydrolase: 129817416, 129825166, 129828593, 129828594.
trans-3,4-Dihydro-3,4-dihydroxy-7,12-dimethylbenz[a]anthracene => (1aalpha,2beta,3alpha,11calpha)-1a,2,3,11c-Tetrahydro-6,11-dimethylbenzo[6,7]phenanthro[3,4-b]oxirene-2,3-diol. trans-3,4-Dihydro-3,4-dihydroxy-7,12-dimethylbenz[a]anthracene + Oxygen + NADPH + H+ <=> (1aalpha,2beta,3alpha,11calpha)-1a,2,3,11c-Tetrahydro-6,11-dimethylbenzo[6,7]phenanthro[3,4-b]oxirene-2,3-diol + H2O + NADP+ (R09418, EC 1.14.14.1). Catalysed by cytochrome P450 family 1 subfamily B1: cyp1b1, 129853313.
4-(N-Nitrosomethylamino)-1-(3-pyridyl)-1-butanone => 4-(Methylnitrosamino)-1-(3-pyridyl)-1-butanol. 4-(N-Nitrosomethylamino)-1-(3-pyridyl)-1-butanone + NADPH + H+ <=> 4-(Methylnitrosamino)-1-(3-pyridyl)-1-butanol + NADP+ (R09420, EC 1.1.1.146, 1.1.1.184). Catalysed by carbonyl reductase 1: 129821014, cbr1 (129840228), 129863415, 129863417; corticosteroid 11-beta-dehydrogenase isozyme 1: 129810892, hsd11b1lb (129813959), 129855181.
Links 4-(Methylnitrosamino)-1-(3-pyridyl)-1-butanol and 4-(Methylnitrosamino)-1-(3-pyridyl)-1-butanol glucuronide. 4-(Methylnitrosamino)-1-(3-pyridyl)-1-butanol + UDP-glucuronate <=> 4-(Methylnitrosamino)-1-(3-pyridyl)-1-butanol glucuronide + UDP (R09426, EC 2.4.1.17). Catalysed by glucuronosyltransferase: 129810517, 129816122, 129816312, 129816420, 129823582, 129826104, 129834428, 129834431, 129834979, ugt5g1, 129852736, 129853295, 129853296, 129854289, 129854292, 129855075, 129859408, 129860916, 129861903, ugt5g2, 129865830, 129866949, 129867887, 129867888.
Links 4-(Methylnitrosamino)-1-(3-pyridyl)-1-butanol and NNAL-N-glucuronide. 4-(Methylnitrosamino)-1-(3-pyridyl)-1-butanol + UDP-glucuronate <=> NNAL-N-glucuronide + UDP (R09427, EC 2.4.1.17). Catalysed by glucuronosyltransferase: 129810517, 129816122, 129816312, 129816420, 129823582, 129826104, 129834428, 129834431, 129834979, ugt5g1, 129852736, 129853295, 129853296, 129854289, 129854292, 129855075, 129859408, 129860916, 129861903, ugt5g2, 129865830, 129866949, 129867887, 129867888.
7,12-Dimethylbenz[a]anthracene => 7,12-Dimethylbenz[a]anthracene 5,6-oxide. 7,12-Dimethylbenz[a]anthracene + Oxygen + NADPH + H+ <=> 7,12-Dimethylbenz[a]anthracene 5,6-oxide + H2O + NADP+ (R09442, EC 1.14.14.1). Catalysed by cytochrome P450 family 1 subfamily B1: cyp1b1, 129853313.
7,12-Dimethylbenz[a]anthracene 5,6-oxide => trans-5,6-Dihydro-5,6-dihydroxy-7,12-dimethylbenz[a]anthracene. 7,12-Dimethylbenz[a]anthracene 5,6-oxide + H2O <=> trans-5,6-Dihydro-5,6-dihydroxy-7,12-dimethylbenz[a]anthracene (R09443, EC 3.3.2.9). Catalysed by microsomal epoxide hydrolase: 129817416, 129825166, 129828593, 129828594.
